Galactose metabolism in Hyphococcus luteus

Class: Carbohydrate metabolism. Proteins placed by automatic annotation (unreviewed entries).

Member: UDP-glucose 4-epimerase (EC 5.1.3.2). Genes: galE (CW354_19630, A0A2S7K223), galE (CW354_01755, A0A2S7KAT2)
  UDP-alpha-D-glucose = UDP-alpha-D-galactose [RHEA:22168]
